Fatty acid oxidation in Parasporobacterium paucivorans DSM 15970
Subsystem of AGORA2 Parasporobacterium paucivorans DSM 15970, a genome-scale metabolic model of Parasporobacterium paucivorans DSM 15970, version 2.01. It holds 8 reactions and 5 genes.
Reactions are grouped by the subsystem they have in other AGORA2 strains.

1. acetyl-CoA C-acyltransferase (butanoyl-CoA) (r) (ACACT2r), EC 2.3.1.16
   Acetyl-CoA + Butanoyl-CoA <=> 3-Oxohexanoyl-CoA + CoA  (cytoplasm)
   Genes: BUA79_RS02080 or BUA79_RS02080

2. acetyl-CoA C-acyltransferase (hexanoyl-CoA) (r) (ACACT3r), EC 2.3.1.16
   Acetyl-CoA + Hexanoyl-CoA (n-C6:0CoA) <=> 3-Oxooctanoyl-CoA + CoA  (cytoplasm)
   Genes: BUA79_RS02080

3. acetyl-CoA C-acyltransferase (octanoyl-CoA) (r) (ACACT4r), EC 2.3.1.16
   Acetyl-CoA + Octanoyl-CoA (n-C8:0CoA) <=> 3-Oxodecanoyl-CoA + CoA  (cytoplasm)
   Genes: BUA79_RS02080

4. acetyl-CoA C-acyltransferase (decanoyl-CoA) (r) (ACACT5r), EC 2.3.1.16
   Acetyl-CoA + Decanoyl-CoA (n-C10:0CoA) <=> 3-Oxododecanoyl-CoA + CoA  (cytoplasm)
   Genes: BUA79_RS02080

5. acetyl-CoA C-acyltransferase (dodecanoyl-CoA) (r) (ACACT6r), EC 2.3.1.16
   Acetyl-CoA + Dodecanoyl-CoA (n-C12:0CoA) <=> 3-Oxotetradecanoyl-CoA + CoA  (cytoplasm)
   Genes: BUA79_RS02080

6. acetyl-CoA C-acyltransferase (tetradecanoyl-CoA) (r) (ACACT7r), EC 2.3.1.16
   Acetyl-CoA + Tetradecanoyl-CoA (n-C14:0CoA) <=> 3-oxopalmitoyl-CoA(4-) + CoA  (cytoplasm)
   Genes: BUA79_RS02080

7. Acetyl Coenzyme A Acp Transacylase (ACOATA), EC 2.3.1.38
   acyl carrier protein + Acetyl-CoA <=> Acetyl-ACP + CoA  (cytoplasm)
   Genes: unknown gene and (BUA79_RS03660 or BUA79_RS10720 or BUA79_RS10750)

8. Malonyl Coenzyme A-Acp Transacylase (MCOATA), EC 2.3.1.85
   acyl carrier protein + Malonyl-CoA <=> CoA + Malonyl-[acyl-carrier protein]  (cytoplasm)
   Genes: BUA79_RS10710